Organism: Zea mays
Source: PlantRegMap
Method: promoter scan with the factor's binding motif, no further support

Genes with the motif in their promoter (385):
GRMZM2G401561, GRMZM2G073578, GRMZM5G844257, GRMZM2G129947, GRMZM2G123314, GRMZM2G021319, GRMZM2G109526, GRMZM5G846305, GRMZM2G067992, GRMZM2G038165, GRMZM2G162451, GRMZM2G171163, GRMZM2G081445, GRMZM2G178886, GRMZM2G113177, GRMZM2G089562, GRMZM2G170116, GRMZM2G133392, GRMZM2G407517, GRMZM2G030038, GRMZM2G039212, AC196025.3_FG013, GRMZM5G811567, GRMZM2G058496, GRMZM5G855743,
AC204213.1_FG007, CPPS2, GRMZM2G134539, GRMZM2G022634, GRMZM2G052908, GRMZM2G080509, GRMZM2G038001, GRMZM2G078299, GRMZM2G092429, GRMZM2G459373, GRMZM2G061745, GRMZM2G068128, GRMZM2G098214, GRMZM2G095511, GRMZM2G457178, GRMZM2G121278, GRMZM5G870959, GRMZM2G003028, GRMZM2G001444, GRMZM2G148216, GRMZM2G001223, GRMZM2G378949, GRMZM2G119523, GRMZM2G058954, GRMZM2G380133,
GRMZM2G046472, GRMZM2G341404, GRMZM2G107872, GRMZM2G003937, GRMZM2G034276, GRMZM2G362398, GRMZM2G083797, GRMZM2G119513, GRMZM2G174741, GRMZM2G355381, AC217293.3_FG007, GRMZM2G030710, GRMZM2G446185, GRMZM2G093895, GRMZM2G392177, GRMZM2G048010, GRMZM2G035651, GRMZM2G003565, GRMZM2G012546, GRMZM5G896728, GRMZM2G109586, GRMZM2G413261, GRMZM2G087172, AC196642.4_FG003, GRMZM2G104658,
GRMZM2G107499, AF546187.1_FG010, GRMZM2G329999, GRMZM2G703469, GRMZM2G173377, GRMZM2G131609, GRMZM2G382038, GRMZM2G450071, GRMZM2G043776, GRMZM2G087753, GRMZM2G471395, GRMZM5G831408, GRMZM2G147787, AC186412.4_FG011, GRMZM2G040121, GRMZM2G030347, GRMZM2G033388, GRMZM2G069201, GRMZM2G416191, GRMZM5G887303, GRMZM2G335685, GRMZM2G072071, GRMZM2G072041, GRMZM2G016346, GRMZM2G479552,
AC191539.4_FG001, GRMZM2G143244, AC234199.1_FG001, GRMZM5G873286, GRMZM2G148835, GRMZM2G098957, GRMZM2G116426, GRMZM2G068336, GRMZM2G401267, GRMZM2G316787, GRMZM2G008252, GRMZM2G461501, GRMZM2G085049, GRMZM2G083580, GRMZM5G893764, AC200057.4_FG006, GRMZM5G889620, GRMZM2G020388, AC225555.3_FG005, GRMZM2G429139, GRMZM2G393349, GRMZM2G004709, AC209819.3_FG007, AC184857.2_FG006, GRMZM2G345330,
GRMZM2G542227, sbp20, GRMZM2G168909, GRMZM2G113554, GRMZM5G857327, GRMZM2G069454, GRMZM5G898305, GRMZM2G081114, GRMZM5G860632, GRMZM2G400938, AC195980.2_FG004, GRMZM2G113470, AC195331.3_FG008, GRMZM5G863846, GRMZM2G353071, GRMZM2G007477, GRMZM2G167637, GRMZM2G081380, GRMZM2G140811, GRMZM2G078548, GRMZM2G319573, GRMZM2G080907, GRMZM2G045704, GRMZM2G049031, GRMZM2G070633,
GRMZM2G019838, GRMZM2G434317, GRMZM2G171880, GRMZM2G429128, GRMZM2G148998, GRMZM2G061492, GRMZM2G147158, GRMZM2G040664, GRMZM2G094165, GRMZM2G704042, GRMZM2G046558, GRMZM2G122873, GRMZM2G377123, GRMZM2G074229, GRMZM2G317270, MIR164e, GRMZM2G175396, MIR399g, GRMZM2G352619, GRMZM2G079387, GRMZM2G342561, GRMZM2G380955, GRMZM2G173251, GRMZM2G389362, GRMZM2G035421,
GRMZM5G871542, GRMZM2G702468, GRMZM2G138683, GRMZM2G069694, GRMZM2G153138, GRMZM2G371063, GRMZM2G024548, GRMZM2G330565, AC209845.4_FG010, GRMZM2G425965, GRMZM2G175401, GRMZM2G180044, GRMZM2G132763, GRMZM2G014618, GRMZM2G354867, GRMZM2G400821, GRMZM2G479834, GRMZM2G549348, GRMZM2G181254, GRMZM2G361518, GRMZM2G054852, GRMZM2G116273, GRMZM2G139797, GRMZM2G347056, GRMZM2G147446,
GRMZM2G043127, GRMZM2G159388, GRMZM2G333619, GRMZM2G074306, GRMZM5G808836, GRMZM2G018697, GRMZM2G340139, GRMZM2G100794, GRMZM2G092743, GRMZM2G161891, GRMZM2G099352, GRMZM2G434277, GRMZM5G878379, GRMZM2G137869, AC205532.3_FG001, GRMZM2G119725, GRMZM2G309025, GRMZM2G018770, GRMZM2G155806, GRMZM2G330907, GRMZM2G010775, GRMZM5G837364, GRMZM2G164482, GRMZM2G045690, GRMZM5G820374,
GRMZM2G393988, mbd123, GRMZM2G467242, GRMZM2G312198, GRMZM2G425127, GRMZM2G173387, GRMZM2G465680, GRMZM2G092672, GRMZM2G116902, GRMZM2G035594, GRMZM2G454124, GRMZM2G164848, GRMZM2G039934, GRMZM2G118385, GRMZM2G088778, GRMZM2G305066, GRMZM2G020574, GRMZM2G096877, AC196025.3_FG009, GRMZM2G434839, AC200124.3_FG005, GRMZM2G174906, GRMZM2G045987, GRMZM2G432631, AC198773.3_FG003,
GRMZM2G408598, GRMZM2G043569, GRMZM5G836471, GRMZM5G804661, GRMZM2G177947, GRMZM2G703338, GRMZM2G086045, GRMZM2G421835, GRMZM2G106445, GRMZM5G862017, GRMZM2G157727, GRMZM2G021619, GRMZM2G078275, GRMZM2G404126, GRMZM2G102475, GRMZM2G135367, AC155610.2_FG007, GRMZM2G009624, GRMZM2G077752, GRMZM5G886855, GRMZM2G090441, GRMZM2G011314, GRMZM2G063394, GRMZM2G132504, GRMZM2G704039,
GRMZM2G468056, GRMZM2G171664, GRMZM2G157313, GRMZM2G064212, GRMZM2G152411, GRMZM2G306172, GRMZM5G812162, GRMZM2G124602, GRMZM2G181098, GRMZM2G339203, GRMZM2G030173, GRMZM2G049877, GRMZM2G313041, GRMZM2G109609, GRMZM2G029552, GRMZM2G078252, GRMZM2G077960, GRMZM2G040840, GRMZM2G027217, GRMZM2G473536, GRMZM2G046111, GRMZM2G043226, GRMZM2G119411, GRMZM2G361210, AC234202.1_FG005,
AC197355.3_FG001, GRMZM2G101217, GRMZM2G153141, GRMZM2G024533, GRMZM2G325168, AC208308.3_FG004, AC190560.2_FG002, GRMZM2G386824, GRMZM2G057065, GRMZM2G330453, GRMZM2G035077, GRMZM2G037012, GRMZM2G158479, GRMZM2G138358, GRMZM2G154574, GRMZM2G466563, AC187899.3_FG002, GRMZM2G142048, GRMZM2G468855, GRMZM2G495837, GRMZM2G338853, GRMZM2G379348, GRMZM2G340353, GRMZM2G355846, GRMZM2G044527,
GRMZM5G817651, GRMZM2G053574, GRMZM5G826979, GRMZM2G073888, GRMZM2G087582, GRMZM2G180879, GRMZM2G362764, GRMZM2G701297, GRMZM2G335589, GRMZM2G097813, GRMZM2G027665, GRMZM2G145480, GRMZM2G105494, GRMZM2G426732, GRMZM2G089895, GRMZM2G054998, GRMZM2G082034, GRMZM2G058913, GRMZM2G333875, GRMZM2G330049, GRMZM2G404702, GRMZM2G179121, AC202567.4_FG004, GRMZM2G136794, GRMZM2G149681,
GRMZM2G140352, GRMZM2G110027, GRMZM5G816314, GRMZM2G396357, GRMZM5G802854, GRMZM2G018523, GRMZM2G105644, GRMZM2G167338, GRMZM2G028366, GRMZM2G011233, AC210598.3_FG003, GRMZM2G165137, AC217560.3_FG001, GRMZM2G118286, GRMZM2G075250, GRMZM2G067915, GRMZM2G070649, GRMZM2G377369, GRMZM2G040003, GRMZM5G874612, GRMZM2G081012, GRMZM2G031620, GRMZM2G137358, GRMZM2G125037, GRMZM2G001668,
GRMZM2G012584, GRMZM2G359018, GRMZM5G872204, GRMZM2G007885, GRMZM2G132324, AC212835.3_FG004, GRMZM5G894234, GRMZM2G313707, GRMZM2G040587, GRMZM2G473792

Regulon: GRMZM2G110913 targets
Family: LBD
